# Protein homeostasis > protein quality control > smallHsp holdase chaperone activities > class-P protein

Organism: Erigeron canadensis
Source: MapMan bin assignment (PLAZA 5.0)

Genes assigned to this bin (1):
- ECA233G5101

Identifier: 19.1.8.11
Parent bin: Protein homeostasis > protein quality control > smallHsp holdase chaperone activities
